Pathway: Monobactam biosynthesis - Tumebacillus algifaecis
KEGG pathway tab00261
Organism: Tumebacillus algifaecis (Prokaryotes > Bacteria > Bacilli > Tumebacillus)
Derived from the reference map by orthology, which does not show that the pathway is active here.
Class: Metabolism > Biosynthesis of other secondary metabolites

[Reactions]
  L-4-Hydroxyphenylglycine + L-Arginine + L-Serine => Nocardicin G. 5 ATP + 3 L-4-Hydroxyphenylglycine + L-Arginine + L-Serine + H2O <=> 5 AMP + 5 Diphosphate + Nocardicin G + L-4-Hydroxyphenylglycyl-L-arginine (R10880). Catalysed by MbtH protein: CIG75_13295.
  L-Aspartate => 4-Phospho-L-aspartate. ATP + L-Aspartate <=> ADP + 4-Phospho-L-aspartate (R00480, EC 2.7.2.4). Catalysed by aspartate kinase: CIG75_07720, CIG75_11720.
  Sulfate => Adenylyl sulfate. ATP + Sulfate <=> Diphosphate + Adenylyl sulfate (R00529, EC 2.7.7.4). Catalysed by sulfate adenylyltransferase: sat (CIG75_02490).
  Pyruvate + L-Aspartate 4-semialdehyde => (2S,4S)-4-Hydroxy-2,3,4,5-tetrahydrodipicolinate. L-Aspartate 4-semialdehyde + Pyruvate <=> (2S,4S)-4-Hydroxy-2,3,4,5-tetrahydrodipicolinate + H2O (R10147, EC 4.3.3.7). Catalysed by 4-hydroxy-tetrahydrodipicolinate synthase: CIG75_11715.
  (2S,4S)-4-Hydroxy-2,3,4,5-tetrahydrodipicolinate => 2,3,4,5-Tetrahydrodipicolinate. 2,3,4,5-Tetrahydrodipicolinate + NAD+ + H2O <=> (2S,4S)-4-Hydroxy-2,3,4,5-tetrahydrodipicolinate + NADH + H+ (R04198, EC 1.17.1.8). Catalysed by 4-hydroxy-tetrahydrodipicolinate reductase: CIG75_11360.
  (2S,4S)-4-Hydroxy-2,3,4,5-tetrahydrodipicolinate => 2,3,4,5-Tetrahydrodipicolinate. 2,3,4,5-Tetrahydrodipicolinate + NADP+ + H2O <=> (2S,4S)-4-Hydroxy-2,3,4,5-tetrahydrodipicolinate + NADPH + H+ (R04199, EC 1.17.1.8). Catalysed by 4-hydroxy-tetrahydrodipicolinate reductase: CIG75_11360.

[Other genes on the map]
  CIG75_11725: aspartate-semialdehyde dehydrogenase [K00133; EC 1.2.1.11]
